RNA biosynthesis > transcriptional regulation > Homeobox  transcription factor superfamily > transcription factor (zf-HD)
Chara braunii, MapMan bin assignment (PLAZA 5.0)

Identifier: 15.5.3.12
Parent bin: RNA biosynthesis > transcriptional regulation > Homeobox  transcription factor superfamily

Genes assigned to this bin (3):
- CBR_g36962
- CBR_g39909
- CBR_g6335
